One subsystem of EMBL GEMs Alloactinosynnema iranicum IBRC M 10403, a genome-scale metabolic model of Alloactinosynnema iranicum IBRC M 10403: 20 reactions and 3 genes.
The model file names no subsystems; reactions are grouped by the subsystem or pathway that their identifiers have in BiGG, VMH, KEGG or MetaCyc, so a group may be only a fragment of its pathway.

reaction | equation | compartment | EC | gene rule | PMID
3 Hydroxyacyl ACPCoA Transacylase | (R)-3-Hydroxydodecanoyl-[acyl-carrier protein] + CoA ⇌ Acyl carrier protein + (R)-3-Hydroxydodecanoyl-CoA | cytosol | - | - | -
3 Hydroxyacyl ACPCoA Transacylase | (R)-3-Hydroxytetradecanoyl-[acyl-carrier protein] + CoA ⇌ Acyl carrier protein + (R)-3-hydroxytetradecanoyl-coa | cytosol | - | - | -
3 Hydroxyacyl ACPCoA Transacylase | (R)-3-Hydroxyoctanoyl-[acyl-carrier protein] + CoA ⇌ Acyl carrier protein + (R)-Hydroxyoctanoyl-CoA | cytosol | - | - | -
PHAPC80 | (R)-Hydroxyoctanoyl-CoA + Medium-chain length Polyhydroxyalkanoate growing. → CoA + C8:0-Medium-chain length Polyhydroxyalkanoate. | cytosol | - | WP_091457321.1 | -
DPHAPC80 | CoA + C8:0-Medium-chain length Polyhydroxyalkanoate. → (R)-Hydroxyoctanoyl-CoA + Medium-chain length Polyhydroxyalkanoate growing. | cytosol | - | WP_091455656.1 | -
3R  3 Hydroxyacyl CoANADP oxidoreductase | 3-Oxooctanoyl-CoA + H+ + NADPH ⇌ NADP+ + (R)-Hydroxyoctanoyl-CoA | cytosol | 1.1.1.36 | WP_091447114.1 | -
PHAPC100 | (R)-Hydroxydecanoyl-CoA + Medium-chain length Polyhydroxyalkanoate growing. → CoA + C10:0-Medium-chain length Polyhydroxyalkanoate. | cytosol | - | WP_091457321.1 | -
DPHAPC100 | CoA + C10:0-Medium-chain length Polyhydroxyalkanoate. → (R)-Hydroxydecanoyl-CoA + Medium-chain length Polyhydroxyalkanoate growing. | cytosol | - | WP_091455656.1 | -
PHAPC120 | (R)-3-Hydroxydodecanoyl-CoA + Medium-chain length Polyhydroxyalkanoate growing. → CoA + C12:0-Medium-chain length Polyhydroxyalkanoate. | cytosol | - | WP_091457321.1 | -
DPHAPC120 | CoA + C12:0-Medium-chain length Polyhydroxyalkanoate. → (R)-3-Hydroxydodecanoyl-CoA + Medium-chain length Polyhydroxyalkanoate growing. | cytosol | - | WP_091455656.1 | -
R  Hydroxyacyl CoANADP oxidoreductase | 3-Oxododecanoyl-CoA + H+ + NADPH ⇌ NADP+ + (R)-3-Hydroxydodecanoyl-CoA | cytosol | - | WP_091447114.1 | -
PHAPC121 | (R)-Hydroxydodecanoyl-5-en-CoA + Medium-chain length Polyhydroxyalkanoate growing. → CoA + C12:1-Medium-chain length Polyhydroxyalkanoate. | cytosol | - | WP_091457321.1 | -
DPHAPC121 | CoA + C12:1-Medium-chain length Polyhydroxyalkanoate. → (R)-Hydroxydodecanoyl-5-en-CoA + Medium-chain length Polyhydroxyalkanoate growing. | cytosol | - | WP_091455656.1 | -
PHAPC140 | (R)-3-hydroxytetradecanoyl-coa + Medium-chain length Polyhydroxyalkanoate growing. → CoA + C14:0-Medium-chain length Polyhydroxyalkanoate. | cytosol | - | WP_091457321.1 | -
DPHAPC140 | CoA + C14:0-Medium-chain length Polyhydroxyalkanoate. → (R)-3-hydroxytetradecanoyl-coa + Medium-chain length Polyhydroxyalkanoate growing. | cytosol | - | WP_091455656.1 | -
3R  3 Hydroxyacyl CoANADP oxidoreductase | 3-Oxotetradecanoyl-CoA + H+ + NADPH ⇌ NADP+ + (R)-3-hydroxytetradecanoyl-coa | cytosol | 1.1.1.36 | WP_091447114.1 | -
PHAPC141 | (R)-3-hydroxy-cis-myristol-7-eoyl-CoA + Medium-chain length Polyhydroxyalkanoate growing. → CoA + C14:1-Medium-chain length Polyhydroxyalkanoate. | cytosol | - | WP_091457321.1 | -
DPHAPC141 | CoA + C14:1-Medium-chain length Polyhydroxyalkanoate. → (R)-3-hydroxy-cis-myristol-7-eoyl-CoA + Medium-chain length Polyhydroxyalkanoate growing. | cytosol | - | WP_091455656.1 | -
PHAPC60 | (R)-Hydroxyhexanoyl-CoA + Medium-chain length Polyhydroxyalkanoate growing. → CoA + C6:0-Medium-chain length Polyhydroxyalkanoate | cytosol | - | WP_091457321.1 | -
DPHAPC60 | CoA + C6:0-Medium-chain length Polyhydroxyalkanoate → (R)-Hydroxyhexanoyl-CoA + Medium-chain length Polyhydroxyalkanoate growing. | cytosol | - | WP_091455656.1 | -

Genes: WP_091455656.1, WP_091457321.1, WP_091447114.1

Subsystem: PHAs Metabolism